# Benzoate degradation - Mesorhizobium jarvisii
KEGG pathway mjr00362
Organism: Mesorhizobium jarvisii (Prokaryotes > Bacteria > Alphaproteobacteria > Mesorhizobium)
Derived from the reference map by orthology, which does not show that the pathway is active here.
Class: Metabolism > Xenobiotics biodegradation and metabolism

Reactions:
* 2-Oxo-2,3-dihydrofuran-5-acetate => 3-Oxoadipate. 2-Oxo-2,3-dihydrofuran-5-acetate + H2O <=> 3-Oxoadipate (R02991, EC 3.1.1.24). Catalysed by 3-oxoadipate enol-lactonase: EB229_12100, pcaD (EB229_30195).
* Cyclohexane-1-carboxylate => trans-4-Hydroxycyclohexanecarboxylate. Cyclohexane-1-carboxylate + 2 Reduced ferredoxin + Oxygen + 2 H+ <=> trans-4-Hydroxycyclohexanecarboxylate + 2 Oxidized ferredoxin + H2O (R13327, EC 1.14.15.40). Catalysed by 3-phenylpropionate/trans-cinnamate dioxygenase ferredoxin reductase component: EB229_00215, EB229_02385; ferredoxin, 2Fe-2S: EB229_21595.
* Catechol => 2-Hydroxymuconate semialdehyde. Catechol + Oxygen <=> 2-Hydroxymuconate semialdehyde (R00816, EC 1.13.11.2). Catalysed by catechol 2,3-dioxygenase: EB229_24575.
* 2-Hydroxymuconate <=> gamma-Oxalocrotonate (R03966, EC 5.3.2.6). Catalysed by 4-oxalocrotonate tautomerase: EB229_05120, EB229_17035, EB229_27395.
* Benzene-1,2,4-triol => 3-Hydroxy-cis,cis-muconate. Benzene-1,2,4-triol + Oxygen <=> 3-Hydroxy-cis,cis-muconate (R04061, EC 1.13.11.37). Catalysed by hydroxyquinol 1,2-dioxygenase: EB229_15610, EB229_15660.
* 2-Maleylacetate => 3-Oxoadipate. 3-Oxoadipate + NAD+ <=> 2-Maleylacetate + NADH + H+ (R02988, EC 1.3.1.32). Catalysed by maleylacetate reductase: EB229_15625.
* 3-Oxoadipyl-CoA => Succinyl-CoA + Acetyl-CoA. Succinyl-CoA + Acetyl-CoA <=> CoA + 3-Oxoadipyl-CoA (R00829, EC 2.3.1.174). Catalysed by 3-oxoadipyl-CoA thiolase: pcaF (EB229_05685).
* 2-Maleylacetate => 3-Oxoadipate. 3-Oxoadipate + NADP+ <=> 2-Maleylacetate + NADPH + H+ (R02989, EC 1.3.1.32). Catalysed by maleylacetate reductase: EB229_15625.
* 3,4-Dihydroxybenzoate => 3-Carboxy-cis,cis-muconate. 3,4-Dihydroxybenzoate + Oxygen <=> 3-Carboxy-cis,cis-muconate (R01631, EC 1.13.11.3). Catalysed by protocatechuate 3,4-dioxygenase, alpha subunit: pcaG (EB229_30180); protocatechuate 3,4-dioxygenase, beta subunit: pcaH (EB229_30185).
* 3-Carboxy-cis,cis-muconate => 2-Carboxy-2,5-dihydro-5-oxofuran-2-acetate. 2-Carboxy-2,5-dihydro-5-oxofuran-2-acetate <=> 3-Carboxy-cis,cis-muconate (R03307, EC 5.5.1.2). Catalysed by 3-carboxy-cis,cis-muconate cycloisomerase: EB229_30175.
* 2-Carboxy-2,5-dihydro-5-oxofuran-2-acetate <=> 2-Oxo-2,3-dihydrofuran-5-acetate. 2-Carboxy-2,5-dihydro-5-oxofuran-2-acetate <=> 2-Oxo-2,3-dihydrofuran-5-acetate + CO2 (R03470, EC 4.1.1.44). Catalysed by 4-carboxymuconolactone decarboxylase: EB229_16130, pcaC (EB229_30190).
* 4-Hydroxybenzoate <=> 3,4-Dihydroxybenzoate. 4-Hydroxybenzoate + Oxygen + NADPH + H+ <=> 3,4-Dihydroxybenzoate + NADP+ + H2O (R01298, EC 1.14.13.2). Catalysed by p-hydroxybenzoate 3-monooxygenase: pobA (EB229_30170).
* 3-Hydroxypimeloyl-CoA => 3-Oxopimeloyl-CoA. 3-Hydroxypimeloyl-CoA + NAD+ <=> 3-Oxopimeloyl-CoA + NADH + H+ (R05305, EC 1.1.1.35). Catalysed by 3-hydroxyacyl-CoA dehydrogenase / enoyl-CoA hydratase / 3-hydroxybutyryl-CoA epimerase: EB229_34235; 3-hydroxyacyl-CoA dehydrogenase: EB229_05595.
* Glutaryl-CoA => Crotonoyl-CoA. Glutaryl-CoA + Electron-transferring flavoprotein <=> Crotonoyl-CoA + Reduced electron-transferring flavoprotein + CO2 (R02488, EC 1.3.8.6). Catalysed by glutaryl-CoA dehydrogenase: EB229_10490.
* Crotonoyl-CoA => (S)-3-Hydroxybutanoyl-CoA. (S)-3-Hydroxybutanoyl-CoA <=> Crotonoyl-CoA + H2O (R03026, EC 4.2.1.17). Catalysed by enoyl-CoA hydratase: EB229_34405; 3-hydroxyacyl-CoA dehydrogenase / enoyl-CoA hydratase / 3-hydroxybutyryl-CoA epimerase: EB229_34235.
* (S)-3-Hydroxybutanoyl-CoA => Acetoacetyl-CoA. (S)-3-Hydroxybutanoyl-CoA + NADP+ <=> Acetoacetyl-CoA + NADPH + H+ (R01976, EC 1.1.1.157). Catalysed by 3-hydroxybutyryl-CoA dehydrogenase: EB229_08235, EB229_13555.
* Acetoacetyl-CoA => Acetyl-CoA. 2 Acetyl-CoA <=> CoA + Acetoacetyl-CoA (R00238, EC 2.3.1.9). Catalysed by acetyl-CoA C-acetyltransferase: EB229_06790, EB229_28210, EB229_31165, EB229_34240.
* 3-Sulfocatechol => 2-Hydroxymuconate. 3-Sulfocatechol + Oxygen + H2O <=> 2-Hydroxymuconate + Sulfite (R07795, EC 1.13.11.2). Catalysed by catechol 2,3-dioxygenase: EB229_24575.
